Citrate cycle (TCA cycle) in unclassified Ruminococcaceae (metagenomic species pangenome msp_0891)
Subsystem of Gut microbiome atlas model msp_0891, a genome-scale metabolic model of unclassified Ruminococcaceae (metagenomic species pangenome msp_0891). It holds 8 reactions.
The model file names no subsystems; reactions are grouped by the subsystem or pathway that their identifiers have in BiGG, VMH, KEGG or MetaCyc, so a group may be only a fragment of its pathway.

reaction | equation | compartment | EC | gene rule | PMID
rxn00250: Pyruvate:carbon-dioxide ligase (ADP-forming) | ATP + Pyruvate + H2CO3 <=> ADP + Phosphate + Oxaloacetate + H+ | cytosol | 6.4.1.1 | - | -
rxn00256: Citrate oxaloacetate-lyase ((pro-3S)-CH2COO- -> acetyl-CoA) | H2O + Acetyl-CoA + Oxaloacetate => CoA + H+ + Citrate | cytosol | 2.3.3.1, 2.3.3.3, 4.1.3.7 | - | -
rxn00974: citrate hydro-lyase | Citrate <=> H2O + cis-Aconitate | cytosol | 4.2.1.3, 4.2.1.4 | - | -
rxn01388: isocitrate hydro-lyase | Isocitrate <=> H2O + cis-Aconitate | cytosol | 4.2.1.3 | - | -
rxn00505: Isocitrate:NAD+ oxidoreductase (decarboxylating) | NAD + Isocitrate => NADH + CO2 + 2-Oxoglutarate | cytosol | 1.1.1.41, 1.1.1.286 | - | -
rxn14048: 2-oxoglutarate:ferredoxin oxidoreductase (decarboxylating) | CoA + 2-Oxoglutarate + 2 Oxidizedferredoxin => CO2 + 2 H+ + Succinyl-CoA + 2 Reducedferredoxin | cytosol | 1.2.7.3 | - | -
rxn00799: (S)-Malate hydro-lyase | L-Malate <=> H2O + Fumarate | cytosol | 4.2.1.2 | - | -
rxn06109: Succinate:ubiquinone oxidoreductase | Succinate + Q <=> Fumarate + QH2 | cytosol | 1.3.5.1 | - | -